MapMan bin: Protein translocation > mitochondrion > inner mitochondrion membrane TIM translocation system > component Tim21
Species: Oryza sativa ssp. japonica
Database: MapMan bin assignment (PLAZA 5.0)
Identifier: 23.2.3.6
Parent bin: Protein translocation > mitochondrion > inner mitochondrion membrane TIM translocation system

Genes assigned to this bin (1):
- LOC9272347 (probable mitochondrial import inner membrane translocase subunit TIM21)
